Regulon: F511_38082 targets
Species: Dorcoceras hygrometricum
Database: PlantRegMap
Method: promoter motif matches that lie in conserved elements or pass the FunTFBS conservation filter

Targets with a functional binding site (FunTFBS) (38):
F511_41182, F511_29916, F511_39124, F511_22791, F511_41037, F511_30326, F511_01163, F511_38497, F511_28651, F511_12714, F511_05880, F511_03930, F511_34612, F511_06634, F511_01673, F511_38793, F511_23993, F511_13921, F511_28606, F511_14533, F511_39968, F511_08063, F511_31665, F511_34681, F511_24359,
F511_04140, F511_39534, F511_11388, F511_28170, F511_26601, F511_19294, F511_40938, F511_06609, F511_01344, F511_15590, F511_16009, F511_11347, F511_41091

Targets with a motif in a conserved element (516):
F511_41169, F511_27424, F511_35391, F511_25077, F511_24074, F511_15125, F511_12913, F511_17021, F511_20968, F511_31405, F511_22726, F511_19604, F511_30135, F511_24052, F511_17961, F511_21237, F511_08069, F511_03194, F511_14708, F511_33763, F511_39442, F511_28853, F511_15832, F511_31834, F511_28020,
F511_17156, F511_37022, F511_26632, F511_42071, F511_26799, F511_39569, F511_17549, F511_21183, F511_27476, F511_31564, F511_26383, F511_07529, F511_10164, F511_08679, F511_22671, F511_42747, F511_07182, F511_17015, F511_24768, F511_37183, F511_17621, F511_36560, F511_10809, F511_02465, F511_17742,
F511_20528, F511_07775, F511_32510, F511_13010, F511_34010, F511_33085, F511_42917, F511_29170, F511_42916, F511_11727, F511_31679, F511_42722, F511_31460, F511_28907, F511_01702, F511_21932, F511_34942, F511_12223, F511_18577, F511_01677, F511_16436, F511_23963, F511_38577, F511_39343, F511_24020,
F511_39843, F511_17892, F511_25785, F511_25081, F511_40358, F511_33920, F511_42336, F511_15769, F511_05116, F511_15624, F511_41647, F511_28084, F511_36667, F511_12957, F511_16140, F511_07458, F511_36613, F511_13581, F511_30751, F511_37307, F511_21951, F511_22771, F511_18527, F511_24296, F511_08977,
F511_30137, F511_03691, F511_05653, F511_32166, F511_16315, F511_16479, F511_12810, F511_13576, F511_12475, F511_08933, F511_22779, F511_23987, F511_37429, F511_16038, F511_37176, F511_17978, F511_12261, F511_32900, F511_20739, F511_25715, F511_15030, F511_14527, F511_14121, F511_21027, F511_28776,
F511_42436, F511_32993, F511_41200, F511_21748, F511_27631, F511_34137, F511_03368, F511_24022, F511_24572, F511_10417, F511_19148, F511_23971, F511_20486, F511_31364, F511_39297, F511_15147, F511_25317, F511_30732, F511_18621, F511_08816, F511_22371, F511_17594, F511_41026, F511_39798, F511_16550,
F511_11562, F511_21170, F511_30064, F511_06767, F511_20403, F511_31096, F511_37174, F511_39190, F511_18936, F511_23050, F511_37561, F511_38293, F511_30837, F511_20563, F511_37441, F511_19588, F511_24638, F511_21634, F511_24414, F511_30001, F511_27136, F511_24931, F511_31349, F511_14536, F511_21289,
F511_22903, F511_21885, F511_38199, F511_25487, F511_23908, F511_28493, F511_12555, F511_16610, F511_32654, F511_26119, F511_32826, F511_26987, F511_15137, F511_12958, F511_33554, F511_39056, F511_33534, F511_33220, F511_15526, F511_07929, F511_33437, F511_21868, F511_42192, F511_09137, F511_16313,
F511_29525, F511_12318, F511_29209, F511_34959, F511_03891, F511_14894, F511_10853, F511_30456, F511_19848, F511_02658, F511_26065, F511_37225, F511_42520, F511_02379, F511_09818, F511_08430, F511_19789, F511_38514, F511_33420, F511_37289, F511_36343, F511_21238, F511_13983, F511_00414, F511_22649,
F511_07784, F511_37156, F511_18704, F511_19295, F511_03508, F511_41931, F511_02663, F511_37200, F511_28525, F511_07479, F511_26670, F511_15476, F511_41895, F511_30679, F511_36661, F511_19385, F511_36844, F511_29966, F511_16653, F511_24543, F511_23837, F511_19088, F511_08880, F511_13171, F511_42900,
F511_38210, F511_23682, F511_21092, F511_18816, F511_05270, F511_09438, F511_30977, F511_28593, F511_19380, F511_36697, F511_19155, F511_38865, F511_25602, F511_12393, F511_36866, F511_26682, F511_32145, F511_36200, F511_14945, F511_40111, F511_10526, F511_24934, F511_20429, F511_13969, F511_32336,
F511_17548, F511_24979, F511_35529, F511_29221, F511_33888, F511_25561, F511_35437, F511_22015, F511_23436, F511_27390, F511_27760, F511_27028, F511_26747, F511_37623, F511_23025, F511_21120, F511_16059, F511_27486, F511_30570, F511_13106, F511_30275, F511_10236, F511_41799, F511_34104, F511_37383,
F511_22531, F511_38696, F511_25582, F511_33715, F511_30457, F511_42575, F511_17091, F511_13403, F511_25510, F511_15470, F511_39825, F511_26309, F511_09097, F511_29934, F511_39964, F511_02986, F511_25294, F511_05527, F511_21005, F511_37783, F511_11733, F511_17348, F511_26778, F511_15419, F511_35725,
F511_11923, F511_09141, F511_33935, F511_15713, F511_41655, F511_30283, F511_31531, F511_15781, F511_26110, F511_10839, F511_38352, F511_05614, F511_24769, F511_05901, F511_41696, F511_02160, F511_20197, F511_02701, F511_04966, F511_28117, F511_35553, F511_41233, F511_38567, F511_17481, F511_28393,
F511_06606, F511_26994, F511_16892, F511_36294, F511_33461, F511_15533, F511_09093, F511_00393, F511_39782, F511_15136, F511_03567, F511_38575, F511_27026, F511_27784, F511_19525, F511_36926, F511_26617, F511_38028, F511_23510, F511_25894, F511_21787, F511_17997, F511_05317, F511_36131, F511_00165,
F511_25265, F511_33222, F511_38309, F511_23897, F511_23340, F511_24371, F511_38591, F511_21346, F511_31319, F511_29003, F511_08318, F511_30389, F511_24380, F511_42066, F511_21836, F511_41898, F511_27227, F511_28485, F511_26990, F511_31681, F511_22215, F511_24061, F511_37572, F511_19741, F511_40000,
F511_03468, F511_17479, F511_32675, F511_16391, F511_36263, F511_36405, F511_25683, F511_19211, F511_16419, F511_31514, F511_24926, F511_34280, F511_33035, F511_35153, F511_40841, F511_26062, F511_10502, F511_27253, F511_06135, F511_33266, F511_13784, F511_31865, F511_16842, F511_26374, F511_29499,
F511_33641, F511_31010, F511_21068, F511_39348, F511_15844, F511_37669, F511_36576, F511_19761, F511_28090, F511_16490, F511_19829, F511_17277, F511_28879, F511_19205, F511_20175, F511_08426, F511_13859, F511_17953, F511_35618, F511_37415, F511_18008, F511_26222, F511_09258, F511_04597, F511_17811,
F511_29267, F511_42134, F511_27875, F511_17379, F511_23295, F511_31304, F511_36917, F511_20524, F511_05715, F511_05526, F511_06679, F511_40257, F511_16441, F511_39822, F511_05645, F511_02151, F511_39521, F511_37242, F511_42816, F511_25866, F511_31684, F511_41584, F511_11133, F511_22014, F511_10695,
F511_39784, F511_29378, F511_22514, F511_33488, F511_23840, F511_26887, F511_37694, F511_18977, F511_21803, F511_27126, F511_42926, F511_07406, F511_36071, F511_15747, F511_14790, F511_38026, F511_22290, F511_28264, F511_18217, F511_29751, F511_28878, F511_31231, F511_09385, F511_33860, F511_03922,
F511_19615, F511_02928, F511_32029, F511_34230, F511_41129, F511_15457, F511_17304, F511_05873, F511_14168, F511_17979, F511_21810, F511_29662, F511_25288, F511_33842, F511_11723, F511_29512
